Organism: Zunongwangia atlantica 22II14-10F7. Proteins placed by automatic annotation (unreviewed entries).

Sub-pathway: L-tryptophan from chorismate
Step 2 of 5: anthranilate phosphoribosyltransferase (EC 2.4.2.18). Genes: trpD (IIF7_09555, A0A1Y1T4A9)
  N-(5-phospho-beta-D-ribosyl)anthranilate + diphosphate = 5-phospho-alpha-D-ribose 1-diphosphate + anthranilate [RHEA:11768]
Step 3 of 5: phosphoribosylanthranilate isomerase (EC 5.3.1.24). Genes: trpF (IIF7_09545, A0A1Y1T4D3)
  N-(5-phospho-beta-D-ribosyl)anthranilate = 1-(2-carboxyphenylamino)-1-deoxy-D-ribulose 5-phosphate [RHEA:21540]
Step 4 of 5: indole-3-glycerol-phosphate synthase (EC 4.1.1.48). Genes: trpC (IIF7_09550, A0A1Y1T4C1)
  1-(2-carboxyphenylamino)-1-deoxy-D-ribulose 5-phosphate + H(+) = (1S,2R)-1-C-(indol-3-yl)glycerol 3-phosphate + CO2 + H2O [RHEA:23476]
Step 5 of 5: tryptophan synthase (EC 4.2.1.20). Genes: trpA (IIF7_09535, A0A1Y1T5K1), trpB (IIF7_09540, A0A1Y1T5N1)
  (1S,2R)-1-C-(indol-3-yl)glycerol 3-phosphate + L-serine = D-glyceraldehyde 3-phosphate + L-tryptophan + H2O [RHEA:10532]

Pathway: L-tryptophan biosynthesis (amino-acid biosynthesis) in Zunongwangia atlantica 22II14-10F7.
